Organism: Medicago truncatula
Source: MapMan bin assignment (PLAZA 5.0)

Membrane fusogen (1):
Medtr5g010740

Factor (2):
Medtr5g044580, Medtr7g010890

Adhesion factor (3):
Medtr2g436170, Medtr2g435850, Medtr5g020160

Interaction factor (4):
Medtr3g049180, Medtr3g049320, Medtr3g095330, Medtr8g099500

MapMan bin: Cell cycle organisation > germline development > gamete fusion
Identifier: 13.7.2
Parent bin: Cell cycle organisation > germline development
Child terms with annotated genes: Cell cycle organisation > germline development > gamete fusion > gamete membrane fusogen (HAP2) (1); Cell cycle organisation > germline development > gamete fusion > gamete fusion factor (DMP8-9) (2); Cell cycle organisation > germline development > gamete fusion > gamete adhesion factor (GEX2) (3); Cell cycle organisation > germline development > gamete fusion > gamete interaction factor (EC1) (4)
